L-proline biosynthesis in Weissella kandleri

Class: Amino-acid biosynthesis. Proteins placed by automatic annotation (unreviewed entries).

Sub-pathway: L-proline from L-glutamate 5-semialdehyde
Step 1 of 1: pyrroline-5-carboxylate reductase (EC 1.5.1.2). Genes: proC (IV73_GL000559, A0A0R2JDG4)
  L-proline + NADP(+) = (S)-1-pyrroline-5-carboxylate + NADPH + 2 H(+) [RHEA:14109]
  L-proline + NAD(+) = (S)-1-pyrroline-5-carboxylate + NADH + 2 H(+) [RHEA:14105]
